Organism: Niastella vici. Proteins placed by automatic annotation (unreviewed entries).

Member: 3-hydroxyacyl-CoA dehydrogenase (EC 1.1.1.35). Genes: A3860_06665 (A0A1V9FSX2)
  a (3S)-3-hydroxyacyl-CoA + NAD(+) = a 3-oxoacyl-CoA + NADH + H(+) [RHEA:22432]

Pathway: fatty acid beta-oxidation (lipid metabolism) in Niastella vici.
